Cofactor and Prosthetic Group Biosynthesis in Methyloligella halotolerans VKM B 2706
Subsystem of EMBL GEMs Methyloligella halotolerans VKM B 2706, a genome-scale metabolic model of Methyloligella halotolerans VKM B 2706. It holds 127 reactions and 101 genes.
The model file names no subsystems; reactions are grouped by the subsystem or pathway that their identifiers have in BiGG, VMH, KEGG or MetaCyc, so a group may be only a fragment of its pathway.

1. 4-amino-4-deoxychorismate synthase (ADCS), EC 2.6.1.85
   Chorismate + L-Glutamine => 4-amino-4-deoxychorismate + L-Glutamate  (cytosol)
   Genes: WP_069094008.1

2. 4-aminobenzoate synthase (ADCL), EC 4.1.3.38
   4-amino-4-deoxychorismate => 4-Aminobenzoate + H+ + Pyruvate  (cytosol)
   Genes: WP_069094008.1 or WP_083226429.1

3. Dihydropteroate synthase (DHPS2), EC 2.5.1.15
   4-Aminobenzoate + 6-hydroxymethyl-dihydropterin pyrophosphate => Dihydropteroate + Diphosphate  (cytosol)

4. Dihydrofolate synthase (DHFS), EC 6.3.2.17
   ATP + Dihydropteroate + L-Glutamate => ADP + 7,8-Dihydrofolate + H+ + Phosphate  (cytosol)
   Genes: WP_069094358.1

5. Dihydrofolate reductase (DHFR), EC 1.5.1.3
   7,8-Dihydrofolate + H+ + NADPH <=> NADP+ + 5,6,7,8-Tetrahydrofolate  (cytosol)
   Genes: WP_069094172.1

6. 1-deoxy-D-xylulose 5-phosphate synthase (DXPS), EC 2.2.1.7
   Glyceraldehyde 3-phosphate + H+ + Pyruvate => CO2 + 1-deoxy-D-xylulose 5-phosphate  (cytosol)
   Genes: WP_069095284.1

7. 1-deoxy-D-xylulose reductoisomerase (DXPRIi), EC 1.1.1.267
   1-deoxy-D-xylulose 5-phosphate + H+ + NADPH => 2-C-methyl-D-erythritol 4-phosphate + NADP+  (cytosol)
   Genes: WP_069093787.1

8. 2-C-methyl-D-erythritol 4-phosphate cytidylyltransferase (MEPCT), EC 2.7.7.60
   2-C-methyl-D-erythritol 4-phosphate + CTP + H+ => 4-(cytidine 5'-diphospho)-2-C-methyl-D-erythritol + Diphosphate  (cytosol)

9. 4-(cytidine 5'-diphospho)-2-C-methyl-D-erythritol kinase (CDPMEK), EC 2.7.1.148
   4-(cytidine 5'-diphospho)-2-C-methyl-D-erythritol + ATP => 2-phospho-4-(cytidine 5'-diphospho)-2-C-methyl-D-erythritol + ADP + H+  (cytosol)
   Genes: WP_069095251.1

10. 2-C-methyl-D-erythritol 2,4-cyclodiphosphate synthase (MECDPS), EC 4.6.1.12
   2-phospho-4-(cytidine 5'-diphospho)-2-C-methyl-D-erythritol => 2-C-methyl-D-erythritol 2,4-cyclodiphosphate + CMP  (cytosol)
   Genes: WP_069093747.1

11. 2C-methyl-D-erythritol 2,4 cyclodiphosphate dehydratase (MECDPDH2)
   2-C-methyl-D-erythritol 2,4-cyclodiphosphate + NADH => 1-hydroxy-2-methyl-2-(E)-butenyl 4-diphosphate + H2O + NAD+  (cytosol)
   Genes: WP_069094686.1 or WP_069096031.1

12. 1-hydroxy-2-methyl-2-(E)-butenyl 4-diphosphate reductase (dmpp) (DMPPS), EC 1.17.1.2
   H+ + 1-hydroxy-2-methyl-2-(E)-butenyl 4-diphosphate + NADH => Dimethylallyl diphosphate + H2O + NAD+  (cytosol)
   Genes: WP_083226455.1

13. Dimethylallyltranstransferase (DMATT), EC 2.5.1.1
   Dimethylallyl diphosphate + Isopentenyl diphosphate => Geranyl diphosphate + Diphosphate  (cytosol)
   Genes: WP_083226646.1 or WP_083226798.1

14. Geranyltranstransferase (GRTT), EC 2.5.1.10
   Geranyl diphosphate + Isopentenyl diphosphate => Farnesyl diphosphate + Diphosphate  (cytosol)
   Genes: WP_069093980.1 or WP_083226646.1 or WP_083226798.1

15. Heme O synthase (HEMEOS), EC 2.5.1.-
   Farnesyl diphosphate + H2O + Protoheme => Heme O + Diphosphate  (cytosol)
   Genes: WP_069095228.1

16. Octaprenyl pyrophosphate synthase (OCTDPS), EC 2.5.1.90
   Farnesyl diphosphate + 5 Isopentenyl diphosphate => All-trans-Octaprenyl diphosphate + 5 Diphosphate  (cytosol)
   Genes: WP_083226646.1

17. 1,4-dihydroxy-2-naphthoate octaprenyltransferase (DHNAOT)
   1,4-Dihydroxy-2-naphthoate + All-trans-Octaprenyl diphosphate => 2-Demethylmenaquinone 8 + CO2 + H+ + Diphosphate  (cytosol)

18. S-adenosylmethione:2-demethylmenaquinone methyltransferase (AMMQT8_2)
   2-Demethylmenaquinone 8 + S-Adenosyl-L-methionine => S-Adenosyl-L-homocysteine + H+ + Menaquinone 8  (cytosol)
   Genes: WP_069095526.1 or WP_069095909.1

19. L-aspartate oxidase (ASPO4)
   L-Aspartate + Menaquinone 8 => H+ + Iminoaspartate + Menaquinol 8  (cytosol)
   Genes: WP_083226637.1

20. Quinolinate synthase (QULNS), EC 2.5.1.72
   Dihydroxyacetone phosphate + Iminoaspartate => 2 H2O + Phosphate + Quinolinate  (cytosol)
   Genes: WP_069095266.1

21. Nicotinate-nucleotide diphosphorylase (carboxylating) (NNDPR), EC 2.4.2.19
   2 H+ + 5-Phospho-alpha-D-ribose 1-diphosphate + Quinolinate => CO2 + Nicotinate D-ribonucleotide + Diphosphate  (cytosol)
   Genes: WP_069095265.1

22. Undecaprenyl diphosphate synthase (UDCPDPS), EC 2.5.1, 2.5.1.31, 2.5.1.
   Farnesyl diphosphate + 8 Isopentenyl diphosphate => 8 Diphosphate + Undecaprenyl diphosphate  (cytosol)
   Genes: WP_069094258.1 or WP_069095784.1

23. 1-hydroxy-2-methyl-2-(E)-butenyl 4-diphosphate reductase (ipdp) (IPDPS), EC 1.17.1.2
   H+ + 1-hydroxy-2-methyl-2-(E)-butenyl 4-diphosphate + NADH => H2O + Isopentenyl diphosphate + NAD+  (cytosol)
   Genes: WP_083226455.1

24. Pyridoxine 5'-phosphate synthase (PDX5PS)
   1-deoxy-D-xylulose 5-phosphate + NAD+ + O-Phospho-4-hydroxy-L-threonine => CO2 + H+ + 2 H2O + NADH + Pyridoxine 5'-phosphate + Phosphate  (cytosol)
   Genes: WP_069093733.1 and WP_069093858.1

25. Pyridoxine 5'-phosphate oxidase (PDX5POi), EC 1.4.3.5
   O2 + Pyridoxine 5'-phosphate => Hydrogen peroxide + Pyridoxal 5'-phosphate  (cytosol)
   Genes: WP_069095293.1

26. D-alanine transaminase (ALATA_D2)
   D-Alanine + Pyridoxal 5'-phosphate => Pyridoxamine 5'-phosphate + Pyruvate  (cytosol)
   Genes: WP_069093844.1

27. Pyridoxamine 5'-phosphate oxidase (PYAM5PO), EC 1.4.3.5
   H2O + O2 + Pyridoxamine 5'-phosphate => Hydrogen peroxide + Ammonium + Pyridoxal 5'-phosphate  (cytosol)
   Genes: WP_069095293.1

28. Alanine transaminase (ALATA_L2)
   L-Alanine + Pyridoxal 5'-phosphate => Pyridoxamine 5'-phosphate + Pyruvate  (cytosol)
   Genes: WP_069093844.1

29. Thiazole phosphate synthesis (THZPSN)
   ATP + L-Cysteine + 1-deoxy-D-xylulose 5-phosphate + L-Tyrosine => 4-Methyl-5-(2-phosphoethyl)-thiazole + L-Alanine + AMP + CO2 + H+ + H2O + Diphosphate + 4-Hydroxy-benzyl alcohol  (cytosol)
   Genes: WP_069093840.1 or WP_083226583.1

30. Thiamine-phosphate diphosphorylase (TMPPP), EC 2.5.1.3
   2-Methyl-4-amino-5-hydroxymethylpyrimidine diphosphate + 4-Methyl-5-(2-phosphoethyl)-thiazole + H+ => Diphosphate + Thiamin monophosphate  (cytosol)
   Genes: WP_069094815.1 or WP_069094897.1

31. Thiamine-phosphate kinase (TMPK), EC 2.7.4.16
   ATP + Thiamin monophosphate => ADP + Thiamine diphosphate  (cytosol)
   Genes: WP_069093840.1

32. Gamma-glutamylcysteine synthetase (GLUCYS), EC 6.3.2.2
   ATP + L-Cysteine + L-Glutamate => ADP + Gamma-L-Glutamyl-L-cysteine + H+ + Phosphate  (cytosol)
   Genes: WP_069094344.1

33. Glutathione synthetase (GTHS), EC 6.3.2.3
   ATP + Gamma-L-Glutamyl-L-cysteine + Glycine => ADP + Reduced glutathione + H+ + Phosphate  (cytosol)
   Genes: WP_069094439.1

34. Glutathione oxidoreductase (GTHOr), EC 1.8.1.7
   Oxidized glutathione + H+ + NADPH <=> 2 Reduced glutathione + NADP+  (cytosol)
   Genes: WP_069095839.1

35. Glutamyl-tRNA synthetase (GLUTRS), EC 6.1.1.24
   ATP + L-Glutamate + TRNA (Glu) => AMP + L-Glutamyl-tRNA(Glu) + Diphosphate  (cytosol)
   Genes: WP_069093778.1 or WP_069095835.1

36. Glutamyl-tRNA reductase (GLUTRR), EC 1.2.1.70
   L-Glutamyl-tRNA(Glu) + H+ + NADPH => L-Glutamate 1-semialdehyde + NADP+ + TRNA (Glu)  (cytosol)

37. Glutamate-1-semialdehyde aminotransferase (G1SAT), EC 5.4.3.8
   L-Glutamate 1-semialdehyde <=> 5-Amino-4-oxopentanoate  (cytosol)

38. Porphobilinogen synthase (PPBNGS), EC 4.2.1.24
   2 5-Amino-4-oxopentanoate => H+ + 2 H2O + Porphobilinogen  (cytosol)
   Genes: WP_083226359.1

39. Hydroxymethylbilane synthase (HMBS), EC 4.3.1.8
   H2O + 4 Porphobilinogen => Hydroxymethylbilane + 4 Ammonium  (cytosol)

40. Uroporphyrinogen-III synthase (UPP3S), EC 4.2.1.75
   Hydroxymethylbilane => H2O + Uroporphyrinogen III  (cytosol)
   Genes: WP_069093594.1

41. Uroporphyrinogen methyltransferase (UPP3MT), EC 2.1.1.107
   2 S-Adenosyl-L-methionine + Uroporphyrinogen III => 2 S-Adenosyl-L-homocysteine + Dihydrosirohydrochlorin + H+  (cytosol)
   Genes: WP_069093594.1 or WP_069095109.1 or WP_069096152.1

42. Sirohydrochlorin dehydrogenase (NAD) (SHCHD2), EC 1.3.1.76
   Dihydrosirohydrochlorin + NAD+ => H+ + NADH + Sirohydrochlorin  (cytosol)
   Genes: WP_069095109.1 or WP_069096152.1

43. Sirohydrochlorin ferrochelatase (SHCHF), EC 4.99.1.4
   Fe2+ + Sirohydrochlorin => 3 H+ + Siroheme  (cytosol)
   Genes: WP_069095109.1 or WP_069096152.1

44. Uroporphyrinogen decarboxylase (uroporphyrinogen III) (UPPDC1), EC 4.1.1.37
   4 H+ + Uroporphyrinogen III => 4 CO2 + Coproporphyrinogen III  (cytosol)
   Genes: WP_069094544.1

45. Coproporphyrinogen oxidase (O2 required) (CPPPGO), EC 1.3.3.3
   Coproporphyrinogen III + 2 H+ + O2 => 2 CO2 + 2 H2O + Protoporphyrinogen IX  (cytosol)
   Genes: WP_069095473.1

46. Protoporphyrinogen oxidase (aerobic) (PPPGO), EC 1.3.3.4
   1.5 O2 + Protoporphyrinogen IX => 3 H2O + Protoporphyrin  (cytosol)
   Genes: WP_069094543.1 or WP_069094730.1

47. Ferrochelatase (FCLT), EC 4.99.1.1
   Fe2+ + Protoporphyrin => 2 H+ + Protoheme  (cytosol)
   Genes: WP_069094829.1

48. Oxygen Independent coproporphyrinogen-III oxidase (CPPPGO2), EC 1.3.99.22
   2 S-Adenosyl-L-methionine + Coproporphyrinogen III => 2 CO2 + 2 5'-Deoxyadenosine + 2 L-Methionine + Protoporphyrinogen IX  (cytosol)
   Genes: WP_083226469.1

49. 5'-deoxyadenosine nuclosidase (5DOAN)
   5'-Deoxyadenosine + H2O => 5'-deoxyribose + Adenine  (cytosol)

50. O-Phospho-4-hydroxy-L-threonine:2-oxoglutarate aminotransferase (OHPBAT), EC 2.6.1.52
   L-Glutamate + 2-Oxo-3-hydroxy-4-phosphobutanoate <=> 2-Oxoglutarate + O-Phospho-4-hydroxy-L-threonine  (cytosol)

51. 4-Hydroxy-L-threonine synthase (4HTHRS), EC 4.2.3.1
   H2O + O-Phospho-4-hydroxy-L-threonine => 4-Hydroxy-L-threonine + Phosphate  (cytosol)
   Genes: WP_069095323.1

52. 4-Hydroxy-L-threonine kinase (4HTHRK), EC 2.7.1
   4-Hydroxy-L-threonine + ATP => ADP + H+ + O-Phospho-4-hydroxy-L-threonine  (cytosol)

53. 4-amino-2-methyl-5-phosphomethylpyrimidine synthetase (AMPMS)
   5-amino-1-(5-phospho-D-ribosyl)imidazole + H2O => 4-Amino-2-methyl-5-phosphomethylpyrimidine + 2 Formate + 4 H+  (cytosol)
   Genes: WP_069094922.1

54. Phosphomethylpyrimidine kinase (PMPK), EC 2.7.4.7
   4-Amino-2-methyl-5-phosphomethylpyrimidine + ATP => 2-Methyl-4-amino-5-hydroxymethylpyrimidine diphosphate + ADP  (cytosol)
   Genes: WP_069094124.1

55. 4-amino-2-methyl-5-phosphomethylpyrimidine synthetase (AMPMS2)
   5-amino-1-(5-phospho-D-ribosyl)imidazole + H2O + NAD+ => 4-Amino-2-methyl-5-phosphomethylpyrimidine + 2 Formate + 3 H+ + NADH  (cytosol)
   Genes: WP_069094922.1

56. L-aspartate oxidase (ASPO3)
   L-Aspartate + Ubiquinone-8 => H+ + Iminoaspartate + Ubiquinol-8  (cytosol)
   Genes: WP_083226637.1

57. L-aspartate oxidase (ASPO5), EC 1.5.99
   L-Aspartate + Fumarate => H+ + Iminoaspartate + Succinate  (cytosol)
   Genes: WP_083226637.1

58. L-aspartate oxidase (ASPO6), EC 1.4.3.16
   L-Aspartate + O2 => H+ + Hydrogen peroxide + Iminoaspartate  (cytosol)
   Genes: WP_083226637.1

59. Biotin synthase (ala-L producing) (BTS2)
   L-Cysteine + Dethiobiotin => L-Alanine + Biotin + 2 H+  (cytosol)
   Genes: WP_083226440.1

60. Biotin synthase (BTS3r), EC 2.8.1.6
   Dethiobiotin + 2 Sulfur <=> Biotin + Hydrogen sulfide  (cytosol)

61. Biotin synthase (BTS4), EC 2.8.1.6
   S-Adenosyl-L-methionine + Dethiobiotin + Sulfur => Biotin + 5'-Deoxyadenosine + H+ + L-Methionine  (cytosol)
   Genes: WP_083226440.1

62. Cyclic pyranopterin monophosphate synthase (CPMPS), EC 4.1.99.18
   GTP + H2O => Cyclic pyranopterin monophosphate + Diphosphate  (cytosol)
   Genes: WP_069093773.1 and WP_069096331.1

63. Molybdopterin synthase (MPTS)
   Cyclic pyranopterin monophosphate + Cu2+ + 2 MoaD Protein with thiocarboxylate => 5 H+ + 2 MoaD Protein with carboxylate + Molybdopterin  (cytosol)
   Genes: WP_069095447.1 and WP_069095448.1

64. Molybdopterin synthase sulfurylase (MPTSS)
   ATP + H+ + MoaD Protein with carboxylate => MoaD Protein with bound AMP + Diphosphate  (cytosol)
   Genes: WP_069094158.1

65. MoaD sulfuration (nadh, assumed) (MOADSUx)
   IscS with bound sulfur + MoaD Protein with bound AMP + NADH => AMP + IscS sulfur acceptor protein + MoaD Protein with thiocarboxylate + NAD+  (cytosol)

66. ISC Cysteine desulfuration (ICYSDS)
   L-Cysteine + IscS sulfur acceptor protein => L-Alanine + IscS with bound sulfur  (cytosol)
   Genes: WP_069094037.1

67. Molybdopterin adenylyltransferase (MPTAT), EC 2.7.7.75
   ATP + H+ + Molybdopterin => Adenylated molybdopterin + Diphosphate  (cytosol)
   Genes: WP_069095250.1

68. Bis-molybdenum cofactor synthase (BMOCOS)
   Molybdenum cofactor + Adenylated molybdopterin => AMP + Bis-molybdenum cofactor + Cu2+  (cytosol)
   Genes: WP_069093774.1

69. Bis-molybdopterin guanine dinucleotide synthase (single GDP) (BMOGDS1)
   Bis-molybdenum cofactor + GTP + H+ => Bis-molybdopterin mono-guanine dinucleotide + Diphosphate  (cytosol)
   Genes: WP_069096266.1 or WP_083226730.1

70. Bis-molybdopterin guanine dinucleotide synthase (BMOGDS2)
   Bis-molybdopterin mono-guanine dinucleotide + GTP + H+ => Bis-molybdopterin guanine dinucleotide + Diphosphate  (cytosol)
   Genes: WP_069096266.1 or WP_083226730.1

71. Molybdenum cofactor synthase (MOCOS)
   2 H+ + Molybdate + Adenylated molybdopterin => AMP + Cu2+ + H2O + Molybdenum cofactor  (cytosol)
   Genes: WP_069093774.1

72. 3,4-Dihydroxy-2-butanone-4-phosphate synthase (DB4PS), EC 4.1.99.12
   D-Ribulose 5-phosphate => 3,4-dihydroxy-2-butanone 4-phosphate + Formate + H+  (cytosol)
   Genes: WP_069095047.1 or WP_083226433.1 or WP_083226593.1

73. Riboflavin synthase (RBFSa), EC 2.5.1.78
   4-(1-D-Ribitylamino)-5-aminouracil + 3,4-dihydroxy-2-butanone 4-phosphate => 6,7-Dimethyl-8-(1-D-ribityl)lumazine + 2 H2O + Phosphate  (cytosol)

74. Riboflavin synthase (RBFSb), EC 2.5.1.9
   2 6,7-Dimethyl-8-(1-D-ribityl)lumazine => 4-(1-D-Ribitylamino)-5-aminouracil + Riboflavin  (cytosol)
   Genes: WP_069093842.1

75. Riboflavin kinase (RBFK), EC 2.7.1.26
   ATP + Riboflavin => ADP + FMN + H+  (cytosol)
   Genes: WP_069095204.1

76. FMN adenylyltransferase (FMNAT), EC 2.7.7.2
   ATP + FMN + H+ => FAD + Diphosphate  (cytosol)
   Genes: WP_069095204.1

77. FMN reductase (FMNRx), EC 1.5.1.42
   FMN + H+ + NADH => Reduced FMN + NAD+  (cytosol)
   Genes: WP_069094228.1 or WP_069094511.1 or WP_069094606.1 or WP_083226578.1

78. FMN reductase (FMNRx2), EC 1.5.1.39
   FMN + H+ + NADPH => Reduced FMN + NADP+  (cytosol)
   Genes: WP_069094228.1 or WP_069094606.1 or WP_083226578.1

79. Erythrose 4-phosphate dehydrogenase (E4PD), EC 1.2.1.72
   D-Erythrose 4-phosphate + H2O + NAD+ <=> 4-Phospho-D-erythronate + 2 H+ + NADH  (cytosol)

80. Erythronate 4-phosphate (4per) dehydrogenase (PERD), EC 1.1.1.290
   4-Phospho-D-erythronate + NAD+ <=> H+ + NADH + 2-Oxo-3-hydroxy-4-phosphobutanoate  (cytosol)

81. GDP diphosphokinase (GDPDPK), EC 2.7.6.5
   ATP + GDP => AMP + H+ + Guanosine 3',5'-bis(diphosphate)  (cytosol)
   Genes: WP_069093860.1

82. Guanosine-3',5'-bis(diphosphate) 3'-diphosphatase (PPGPPDP), EC 3.1.7.2
   H2O + Guanosine 3',5'-bis(diphosphate) => GDP + Diphosphate  (cytosol)

83. Glutathione hydralase (periplasmic) (GTHRDHpp), EC 3.4.19, 3.4.19.13
   Reduced glutathione + H2O => Cys-Gly + L-Glutamate  (periplasm)
   Genes: WP_069094344.1

84. GTP cyclohydrolase I (GTPCI), EC 3.5.4.16
   GTP + H2O => 2-Amino-4-hydroxy-6-(erythro-1,2,3-trihydroxypropyl)dihydropteridine triphosphate + Formate + H+  (cytosol)
   Genes: WP_069093560.1 or WP_069093762.1

85. Dihydroneopterin triphosphate pyrophosphatase (DNTPPA), EC 3.6.1.67
   2-Amino-4-hydroxy-6-(erythro-1,2,3-trihydroxypropyl)dihydropteridine triphosphate + H2O => Dihydroneopterin monophosphate + H+ + Diphosphate  (cytosol)
   Genes: WP_069094031.1 or WP_069094624.1 or WP_069094719.1

86. Dihydroneopterin monophosphate dephosphorylase (DNMPPA), EC 3.6.1.-
   Dihydroneopterin monophosphate + H2O => Dihydroneopterin + Phosphate  (cytosol)
   Genes: WP_069094031.1 or WP_069094624.1 or WP_069095486.1

87. Dihydroneopterin aldolase reversible (DHNPA2r), EC 4.1.2.25
   Dihydroneopterin <=> 6-hydroxymethyl dihydropterin + Glycolaldehyde  (cytosol)
   Genes: WP_083226397.1

88. 6-hydroxymethyl-dihydropterin pyrophosphokinase (HPPK2), EC 2.7.6.3
   6-hydroxymethyl dihydropterin + ATP => 6-hydroxymethyl-dihydropterin pyrophosphate + AMP + H+  (cytosol)
   Genes: WP_069093862.1

89. GTP cyclohydrolase II (25drapp) (GTPCII2), EC 3.5.4.25
   GTP + 3 H2O => 2,5-Diamino-6-(ribosylamino)-4-(3H)-pyrimidinone 5'-phosphate + Formate + 2 H+ + Diphosphate  (cytosol)
   Genes: WP_069095047.1

90. Diaminohydroxyphosphoribosylaminopryrimidine deaminase (25drapp) (DHPPDA2), EC 3.5.4.26
   2,5-Diamino-6-(ribosylamino)-4-(3H)-pyrimidinone 5'-phosphate + H+ + H2O => 5-Amino-6-(5'-phosphoribosylamino)uracil + Ammonium  (cytosol)
   Genes: WP_069093843.1

91. 5-amino-6-(5-phosphoribosylamino)uracil reductase (APRAUR), EC 1.1.1.193
   5-Amino-6-(5'-phosphoribosylamino)uracil + H+ + NADPH => 5-Amino-6-(5'-phosphoribitylamino)uracil + NADP+  (cytosol)
   Genes: WP_069093843.1

92. Pyrimidine phosphatase (PMDPHT), EC 3.1.3.-
   5-Amino-6-(5'-phosphoribitylamino)uracil + H2O => 4-(1-D-Ribitylamino)-5-aminouracil + Phosphate  (cytosol)

93. GTP diphosphokinase (GTPDPK), EC 2.7.6.5
   ATP + GTP => AMP + Guanosine 3'-diphosphate 5'-triphosphate + H+  (cytosol)
   Genes: WP_069093860.1

94. Guanosine 3'-diphosphate 5'-triphosphate 3'-diphosphatase (GDPTPDP), EC 3.1.7.2
   Guanosine 3'-diphosphate 5'-triphosphate + H2O => GTP + Diphosphate  (cytosol)

95. Hydroxymethylpyrimidine kinase (ATP) (HMPK1), EC 2.7.1.49
   4-Amino-5-hydroxymethyl-2-methylpyrimidine + ATP => 4-Amino-2-methyl-5-phosphomethylpyrimidine + ADP + H+  (cytosol)
   Genes: WP_069094124.1

96. Isochorismate synthase (ICHORS), EC 5.4.4.2
   Chorismate <=> Isochorismate  (cytosol)

97. Isochorismatase (ICHORT), EC 3.3.2.1
   H2O + Isochorismate => 2,3-Dihydro-2,3-dihydroxybenzoate + Pyruvate  (cytosol)
   Genes: WP_069095411.1

98. 2,3-dihydro-2,3-dihydroxybenzoate dehydrogenase (DHBD), EC 1.3.1.28
   2,3-Dihydro-2,3-dihydroxybenzoate + NAD+ <=> 2,3-Dihydroxybenzoate + H+ + NADH  (cytosol)
   Genes: WP_069093715.1

99. 2,3-dihydroxybenzoate adenylate synthase (DHBS), EC 2.7.7.58
   2,3-Dihydroxybenzoate + ATP + H+ => (2,3-Dihydroxybenzoyl)adenylate + Diphosphate  (cytosol)
   Genes: WP_083226368.1

100. Enterochelin synthase (ENTCS_1)
   3 (2,3-Dihydroxybenzoyl)adenylate + 3 L-seryl-AMP => 6 AMP + Enterochelin + 6 H+  (cytosol)

101. 2,3-dihydroxybenzoate adenylate synthase (DHBSr), EC 2.7.7.58
   2,3-Dihydroxybenzoate + ATP => (2,3-Dihydroxybenzoyl)adenylate + Diphosphate  (cytosol)
   Genes: WP_083226368.1

102. Lipoyl(octanoyl) transferase (LIPOCT)
   H+ + Octanoyl-ACP (n-C8:0ACP) => Acyl carrier protein + Octanoate (protein bound)  (cytosol)
   Genes: WP_069094247.1

103. Lipoate synthase (LIPOS)
   [4Fe-4S] iron-sulfur cluster + 2 S-Adenosyl-L-methionine + H+ + NAD+ + Octanoate (protein bound) => [2Fe-2S] iron-sulfur cluster + 2 5'-Deoxyadenosine + 2 Fe2+ + Lipoate (protein bound) + 2 L-Methionine + NADH  (cytosol)
   Genes: WP_069093749.1

104. Biotin synthase (BTS5)
   [2Fe-2S] iron-sulfur cluster + S-Adenosyl-L-methionine + Dethiobiotin => [2Fe-1S] desulfurated iron-sulfur cluster + Biotin + 5'-Deoxyadenosine + H+ + L-Methionine  (cytosol)
   Genes: WP_083226440.1

105. SUF [2Fe-2S] regeneration (S2FE2SR)
   [2Fe-1S] desulfurated iron-sulfur cluster + ATP + H2O + SufBCD scaffold complex + SufSE with bound sulfur => ADP + 5 H+ + Phosphate + SufBCD with bound [2Fe-2S] cluster + SufSE sulfur acceptor complex  (cytosol)

106. SUF [2Fe-2S] Synthesis II (S2FE2SS2)
   ATP + FADH2 + 2 Fe2+ + H2O + SufBCD with bound [2Fe-2S] cluster + 2 SufSE with bound sulfur => ADP + FAD + 7 H+ + Phosphate + SufBCD with two bound [2Fe-2S] clusters + 2 SufSE sulfur acceptor complex  (cytosol)

107. SUF [4Fe-4S] Reduction (S4FE4SR)
   FADH2 + 2 H+ + SufBCD with two bound [2Fe-2S] clusters => FAD + SufBCD with bound [4Fe-4S] cluster  (cytosol)
   Genes: WP_069094034.1 and WP_069094035.1 and WP_069094036.1

108. SUF [4Fe-4S] Transfer (S4FE4ST)
   4 H+ + SufBCD with bound [4Fe-4S] cluster => [4Fe-4S] iron-sulfur cluster + SufBCD scaffold complex  (cytosol)
   Genes: WP_069093992.1 and WP_069094034.1 and WP_069094035.1 and WP_069094036.1

109. SUF Cysteine desulfuration (SCYSDS)
   L-Cysteine + SufSE sulfur acceptor complex => L-Alanine + SufSE with bound sulfur  (cytosol)

110. SUF [2Fe-2S] Transfer (S2FE2ST)
   4 H+ + SufBCD with bound [2Fe-2S] cluster => [2Fe-2S] iron-sulfur cluster + SufBCD scaffold complex  (cytosol)
   Genes: WP_069093992.1 and WP_069094034.1 and WP_069094035.1 and WP_069094036.1

111. 3-methyl-2-oxobutanoate hydroxymethyltransferase (MOHMT), EC 2.1.2.11
   3-Methyl-2-oxobutanoate + H2O + 5,10-Methylenetetrahydrofolate => 2-Dehydropantoate + 5,6,7,8-Tetrahydrofolate  (cytosol)
   Genes: WP_069095773.1

112. 2-dehydropantoate 2-reductase (DPR), EC 1.1.1.169
   2-Dehydropantoate + H+ + NADPH => NADP+ + (R)-Pantoate  (cytosol)
   Genes: WP_069094162.1 or WP_069096144.1

113. Pantothenate synthase (PANTS), EC 6.3.2.1
   Beta-Alanine + ATP + (R)-Pantoate => AMP + H+ + (R)-Pantothenate + Diphosphate  (cytosol)
   Genes: WP_069093674.1

114. Pantothenate kinase (PNTK), EC 2.7.1.33
   ATP + (R)-Pantothenate => D-4'-Phosphopantothenate + ADP + H+  (cytosol)
   Genes: WP_069094559.1

115. Phosphopantothenate-cysteine ligase (PPNCL2), EC 6.3.2.5
   D-4'-Phosphopantothenate + CTP + L-Cysteine => N-((R)-4-Phosphopantothenoyl)-L-cysteine + CMP + H+ + Diphosphate  (cytosol)
   Genes: WP_069095911.1

116. Phosphopantothenoylcysteine decarboxylase (PPCDC), EC 4.1.1.36
   N-((R)-4-Phosphopantothenoyl)-L-cysteine + H+ => CO2 + Pantetheine 4'-phosphate  (cytosol)
   Genes: WP_069095911.1

117. Pantetheine-phosphate adenylyltransferase (PTPATi), EC 2.7.7.3
   ATP + H+ + Pantetheine 4'-phosphate => Dephospho-CoA + Diphosphate  (cytosol)
   Genes: WP_069093948.1

118. Dephospho-CoA kinase (DPCOAK), EC 2.7.1.24
   ATP + Dephospho-CoA => ADP + CoA + H+  (cytosol)
   Genes: WP_069094547.1

119. NAD diphosphatase (NADDP), EC 3.6.1.9
   H2O + NAD+ => AMP + 2 H+ + NMN  (cytosol)
   Genes: WP_069094185.1 or WP_069095486.1

120. NAD kinase (NADK), EC 2.7.1.23
   ATP + NAD+ => ADP + H+ + NADP+  (cytosol)
   Genes: WP_069093568.1

121. NAD nucleosidase (NADN), EC 3.5.1.-
   H2O + NAD+ => ADPribose + H+ + Nicotinamide  (cytosol)

122. Nicotinamidase (NNAM), EC 3.5.1.19
   H2O + Nicotinamide => Nicotinate + Ammonium  (cytosol)
   Genes: WP_069093970.1

123. Nicotinic acid mononucleotide pyrophosphorylase (NAMNPP), EC 6.3.4.21
   ATP + H2O + Nicotinate + 5-Phospho-alpha-D-ribose 1-diphosphate => ADP + Nicotinate D-ribonucleotide + Phosphate + Diphosphate  (cytosol)
   Genes: WP_069094516.1

124. NAD synthase (nh3) (NADS1), EC 6.3.1.5
   ATP + Deamino-NAD+ + Ammonium => AMP + H+ + NAD+ + Diphosphate  (cytosol)
   Genes: WP_069095837.1

125. Naphthoate synthase (NPHS), EC 4.1.3.36
   O-Succinylbenzoyl-CoA => CoA + 1,4-Dihydroxy-2-naphthoate  (cytosol)

126. Pyridoxal kinase (PYDXK), EC 2.7.1.35
   ATP + Pyridoxal => ADP + H+ + Pyridoxal 5'-phosphate  (cytosol)

127. (L-seryl)adenylate synthase (SERASr)
   ATP + H+ + L-Serine <=> Diphosphate + L-seryl-AMP  (cytosol)
   Genes: WP_069094951.1

Genes: WP_069095323.1, WP_069094008.1, WP_083226429.1, WP_069093844.1, WP_069095526.1, WP_069095909.1, WP_069094922.1, WP_069093843.1, WP_083226637.1, WP_069093774.1, WP_069096266.1, WP_083226730.1, WP_083226440.1, WP_069095251.1, WP_069093773.1, WP_069096331.1, WP_069095473.1, WP_083226469.1, WP_069095047.1, WP_083226433.1, WP_083226593.1, WP_069093715.1, WP_083226368.1, WP_069094172.1, WP_069094358.1, WP_083226397.1, WP_083226646.1, WP_083226798.1, WP_083226455.1, WP_069094031.1, WP_069094624.1, WP_069095486.1, WP_069094719.1, WP_069094547.1, WP_069094162.1, WP_069096144.1, WP_069093787.1, WP_069095284.1, WP_069094829.1, WP_069095204.1, WP_069094228.1, WP_069094511.1, WP_069094606.1, WP_083226578.1, WP_069093860.1, WP_069094344.1, WP_069093778.1, WP_069095835.1, WP_069093980.1, WP_069095839.1, WP_069094439.1, WP_069093560.1, WP_069093762.1, WP_069095228.1, WP_069094124.1, WP_069093862.1, WP_069095411.1, WP_069094037.1, WP_069094247.1, WP_069093749.1, WP_069094686.1, WP_069096031.1, WP_069093747.1, WP_069095773.1, WP_069095250.1, WP_069095447.1, WP_069095448.1, WP_069094158.1, WP_069094185.1, WP_069093568.1, WP_069095837.1, WP_069094516.1, WP_069093970.1, WP_069095265.1, WP_069093674.1, WP_069095293.1, WP_069093733.1, WP_069093858.1, WP_069094559.1, WP_083226359.1, WP_069095911.1, WP_069094543.1, WP_069094730.1, WP_069093948.1, WP_069095266.1, WP_069093842.1, WP_069093992.1, WP_069094034.1, WP_069094035.1, WP_069094036.1, WP_069094951.1, WP_069095109.1, WP_069096152.1, WP_069093840.1, WP_083226583.1, WP_069094815.1, WP_069094897.1, WP_069094258.1, WP_069095784.1, WP_069093594.1, WP_069094544.1